One subsystem of EMBL GEMs Leptospira meyeri serovar Hardjo str Went 5, a genome-scale metabolic model of Leptospira meyeri serovar Hardjo str Went 5: 114 reactions and 91 genes.
The model file names no subsystems; reactions are grouped by the subsystem or pathway that their identifiers have in BiGG, VMH, KEGG or MetaCyc, so a group may be only a fragment of its pathway.

1. 4-amino-4-deoxychorismate synthase, EC 2.6.1.85
   Chorismate + L-Glutamine => 4-amino-4-deoxychorismate + L-Glutamate  (cytosol)
   Genes: CLV96_RS16585 [WP_004785414_1]

2. 4-aminobenzoate synthase, EC 4.1.3.38
   4-amino-4-deoxychorismate => 4-Aminobenzoate + H+ + Pyruvate  (cytosol)
   Genes: CLV96_RS16585 [WP_004785414_1] or mltG [WP_004785428_1]

3. Dihydropteroate synthase, EC 2.5.1.15
   4-Aminobenzoate + 6-hydroxymethyl-dihydropterin pyrophosphate => Dihydropteroate + Diphosphate  (cytosol)
   Genes: folP [WP_004785204_1]

4. Dihydrofolate synthase, EC 6.3.2.17
   ATP + Dihydropteroate + L-Glutamate => ADP + 7,8-Dihydrofolate + H+ + Phosphate  (cytosol)
   Genes: folP [WP_004785204_1] or CLV96_RS06880 [WP_004786748_1]

5. Dihydrofolate reductase, EC 1.5.1.3
   7,8-Dihydrofolate + H+ + NADPH <=> NADP+ + 5,6,7,8-Tetrahydrofolate  (cytosol)

6. 1-deoxy-D-xylulose 5-phosphate synthase, EC 2.2.1.7
   Glyceraldehyde 3-phosphate + H+ + Pyruvate => CO2 + 1-deoxy-D-xylulose 5-phosphate  (cytosol)
   Genes: dxs [WP_004786843_1]

7. 1-deoxy-D-xylulose reductoisomerase, EC 1.1.1.267
   1-deoxy-D-xylulose 5-phosphate + H+ + NADPH => 2-C-methyl-D-erythritol 4-phosphate + NADP+  (cytosol)
   Genes: dxr [WP_004785590_1]

8. 2-C-methyl-D-erythritol 4-phosphate cytidylyltransferase, EC 2.7.7.60
   2-C-methyl-D-erythritol 4-phosphate + CTP + H+ => 4-(cytidine 5'-diphospho)-2-C-methyl-D-erythritol + Diphosphate  (cytosol)
   Genes: CLV96_RS03890 [WP_004788460_1]

9. 4-(cytidine 5'-diphospho)-2-C-methyl-D-erythritol kinase, EC 2.7.1.148
   4-(cytidine 5'-diphospho)-2-C-methyl-D-erythritol + ATP => 2-phospho-4-(cytidine 5'-diphospho)-2-C-methyl-D-erythritol + ADP + H+  (cytosol)
   Genes: CLV96_RS09800 [WP_004787498_1]

10. 2-C-methyl-D-erythritol 2,4-cyclodiphosphate synthase, EC 4.6.1.12
   2-phospho-4-(cytidine 5'-diphospho)-2-C-methyl-D-erythritol => 2-C-methyl-D-erythritol 2,4-cyclodiphosphate + CMP  (cytosol)
   Genes: ispF [WP_004784293_1]

11. 2C-methyl-D-erythritol 2,4 cyclodiphosphate dehydratase
   2-C-methyl-D-erythritol 2,4-cyclodiphosphate + NADH => 1-hydroxy-2-methyl-2-(E)-butenyl 4-diphosphate + H2O + NAD+  (cytosol)
   Genes: CLV96_RS17355 [WP_004787166_1]

12. 1-hydroxy-2-methyl-2-(E)-butenyl 4-diphosphate reductase (dmpp), EC 1.17.1.2
   H+ + 1-hydroxy-2-methyl-2-(E)-butenyl 4-diphosphate + NADH => Dimethylallyl diphosphate + H2O + NAD+  (cytosol)
   Genes: CLV96_RS18830 [WP_004785965_1] or ispH [WP_040917637_1]

13. Dimethylallyltranstransferase, EC 2.5.1.1
   Dimethylallyl diphosphate + Isopentenyl diphosphate => Geranyl diphosphate + Diphosphate  (cytosol)
   Genes: CLV96_RS07870 [WP_004785116_1] or CLV96_RS10610 [WP_004787523_1]

14. Geranyltranstransferase, EC 2.5.1.10
   Geranyl diphosphate + Isopentenyl diphosphate => Farnesyl diphosphate + Diphosphate  (cytosol)
   Genes: CLV96_RS07870 [WP_004785116_1] or CLV96_RS10610 [WP_004787523_1]

15. Heme O synthase, EC 2.5.1.-
   Farnesyl diphosphate + H2O + Protoheme => Heme O + Diphosphate  (cytosol)
   Genes: CLV96_RS18345 [WP_004785371_1]

16. Octaprenyl pyrophosphate synthase, EC 2.5.1.90
   Farnesyl diphosphate + 5 Isopentenyl diphosphate => All-trans-Octaprenyl diphosphate + 5 Diphosphate  (cytosol)
   Genes: CLV96_RS07870 [WP_004785116_1]

17. 1,4-dihydroxy-2-naphthoate octaprenyltransferase
   1,4-Dihydroxy-2-naphthoate + All-trans-Octaprenyl diphosphate => 2-Demethylmenaquinone 8 + CO2 + H+ + Diphosphate  (cytosol)

18. S-adenosylmethione:2-demethylmenaquinone methyltransferase
   2-Demethylmenaquinone 8 + S-Adenosyl-L-methionine => S-Adenosyl-L-homocysteine + H+ + Menaquinone 8  (cytosol)
   Genes: CLV96_RS12710 [WP_004786651_1]

19. L-aspartate oxidase
   L-Aspartate + Menaquinone 8 => H+ + Iminoaspartate + Menaquinol 8  (cytosol)
   Genes: nadB [WP_040917251_1]

20. Quinolinate synthase, EC 2.5.1.72
   Dihydroxyacetone phosphate + Iminoaspartate => 2 H2O + Phosphate + Quinolinate  (cytosol)
   Genes: nadA [WP_004786572_1]

21. Nicotinate-nucleotide diphosphorylase (carboxylating), EC 2.4.2.19
   2 H+ + 5-Phospho-alpha-D-ribose 1-diphosphate + Quinolinate => CO2 + Nicotinate D-ribonucleotide + Diphosphate  (cytosol)
   Genes: nadC [WP_004787287_1]

22. 1,4-dihydroxy-2-naphthoate octaprenyltransferase, EC 2.5.1.74
   1,4-Dihydroxy-2-naphthoate + H+ + All-trans-Octaprenyl diphosphate => 2-Demethylmenaquinol 8 + CO2 + Diphosphate  (cytosol)
   Genes: CLV96_RS05940 [WP_004785016_1] and CLV96_RS05945 [WP_040917293_1]

23. S-adenosylmethione:2-demthylmenaquinole methyltransferase (menaquinone 8), EC 2.1.1.163
   2-Demethylmenaquinol 8 + S-Adenosyl-L-methionine => S-Adenosyl-L-homocysteine + H+ + Menaquinol 8  (cytosol)
   Genes: CLV96_RS12710 [WP_004786651_1]

24. Hydroxybenzoate octaprenyltransferase, EC 2.5.1.39
   4-Hydroxybenzoate + All-trans-Octaprenyl diphosphate => 3-Octaprenyl-4-hydroxybenzoate + Diphosphate  (cytosol)

25. Octaprenyl-hydroxybenzoate decarboxylase, EC 4.1.1.98
   3-Octaprenyl-4-hydroxybenzoate + H+ => 2-Octaprenylphenol + CO2  (cytosol)
   Genes: CLV96_RS00875 [WP_004783520_1] or CLV96_RS05940 [WP_004785016_1]

26. 2-Octaprenylphenol hydroxylase
   2-Octaprenylphenol + 0.5 O2 => 2-Octaprenyl-6-hydroxyphenol  (cytosol)
   Genes: CLV96_RS06665 [WP_004787064_1]

27. Undecaprenyl diphosphate synthase, EC 2.5.1, 2.5.1.31, 2.5.1.
   Farnesyl diphosphate + 8 Isopentenyl diphosphate => 8 Diphosphate + Undecaprenyl diphosphate  (cytosol)
   Genes: CLV96_RS18725 [WP_004787601_1]

28. 1-hydroxy-2-methyl-2-(E)-butenyl 4-diphosphate reductase (ipdp), EC 1.17.1.2
   H+ + 1-hydroxy-2-methyl-2-(E)-butenyl 4-diphosphate + NADH => H2O + Isopentenyl diphosphate + NAD+  (cytosol)
   Genes: CLV96_RS18830 [WP_004785965_1] or ispH [WP_040917637_1]

29. Pyridoxine 5'-phosphate synthase
   1-deoxy-D-xylulose 5-phosphate + NAD+ + O-Phospho-4-hydroxy-L-threonine => CO2 + H+ + 2 H2O + NADH + Pyridoxine 5'-phosphate + Phosphate  (cytosol)
   Genes: WP_004786306.1 and CLV96_RS05820 [WP_004787543_1]

30. Pyridoxine 5'-phosphate oxidase, EC 1.4.3.5
   O2 + Pyridoxine 5'-phosphate => Hydrogen peroxide + Pyridoxal 5'-phosphate  (cytosol)
   Genes: WP_081581579.1

31. Alanine transaminase
   L-Alanine + Pyridoxal 5'-phosphate => Pyridoxamine 5'-phosphate + Pyruvate  (cytosol)

32. Pyridoxamine 5'-phosphate oxidase, EC 1.4.3.5
   H2O + O2 + Pyridoxamine 5'-phosphate => Hydrogen peroxide + Ammonium + Pyridoxal 5'-phosphate  (cytosol)
   Genes: WP_081581579.1

33. Thiazole phosphate synthesis
   ATP + L-Cysteine + 1-deoxy-D-xylulose 5-phosphate + L-Tyrosine => 4-Methyl-5-(2-phosphoethyl)-thiazole + L-Alanine + AMP + CO2 + H+ + H2O + Diphosphate + 4-Hydroxy-benzyl alcohol  (cytosol)

34. Thiamine-phosphate diphosphorylase, EC 2.5.1.3
   2-Methyl-4-amino-5-hydroxymethylpyrimidine diphosphate + 4-Methyl-5-(2-phosphoethyl)-thiazole + H+ => Diphosphate + Thiamin monophosphate  (cytosol)
   Genes: thiE [WP_004785087_1] or thiD [WP_004786919_1]

35. Thiamine-phosphate kinase, EC 2.7.4.16
   ATP + Thiamin monophosphate => ADP + Thiamine diphosphate  (cytosol)
   Genes: thiL [WP_004788545_1]

36. Acidphosphatase, EC 3.1.3.2
   2 H2O + Thiamine diphosphate => H+ + 2 Phosphate + Thiamin  (cytosol)

37. Gamma-glutamylcysteine synthetase, EC 6.3.2.2
   ATP + L-Cysteine + L-Glutamate => ADP + Gamma-L-Glutamyl-L-cysteine + H+ + Phosphate  (cytosol)
   Genes: gshA [WP_004783604_1]

38. Glutathione synthetase, EC 6.3.2.3
   ATP + Gamma-L-Glutamyl-L-cysteine + Glycine => ADP + Reduced glutathione + H+ + Phosphate  (cytosol)

39. Glutathione oxidoreductase, EC 1.8.1.7
   Oxidized glutathione + H+ + NADPH <=> 2 Reduced glutathione + NADP+  (cytosol)
   Genes: CLV96_RS01300 [WP_004783627_1]

40. Glutamyl-tRNA synthetase, EC 6.1.1.24
   ATP + L-Glutamate + TRNA (Glu) => AMP + L-Glutamyl-tRNA(Glu) + Diphosphate  (cytosol)
   Genes: gltX [WP_004786785_1]

41. Glutamyl-tRNA reductase, EC 1.2.1.70
   L-Glutamyl-tRNA(Glu) + H+ + NADPH => L-Glutamate 1-semialdehyde + NADP+ + TRNA (Glu)  (cytosol)
   Genes: CLV96_RS05195 [WP_004789170_1]

42. Glutamate-1-semialdehyde aminotransferase, EC 5.4.3.8
   L-Glutamate 1-semialdehyde <=> 5-Amino-4-oxopentanoate  (cytosol)
   Genes: CLV96_RS00640 [WP_004783740_1] or CLV96_RS07360 [WP_004785188_1] or hemL [WP_004788763_1]

43. Porphobilinogen synthase, EC 4.2.1.24
   2 5-Amino-4-oxopentanoate => H+ + 2 H2O + Porphobilinogen  (cytosol)
   Genes: hemB [WP_004788534_1]

44. Hydroxymethylbilane synthase, EC 4.3.1.8
   H2O + 4 Porphobilinogen => Hydroxymethylbilane + 4 Ammonium  (cytosol)
   Genes: WP_004788633.1

45. Uroporphyrinogen-III synthase, EC 4.2.1.75
   Hydroxymethylbilane => H2O + Uroporphyrinogen III  (cytosol)
   Genes: cobA [WP_004788443_1]

46. Uroporphyrinogen methyltransferase, EC 2.1.1.107
   2 S-Adenosyl-L-methionine + Uroporphyrinogen III => 2 S-Adenosyl-L-homocysteine + Dihydrosirohydrochlorin + H+  (cytosol)
   Genes: cobA [WP_004785987_1] or cobA [WP_004788443_1]

47. Sirohydrochlorin dehydrogenase (NAD), EC 1.3.1.76
   Dihydrosirohydrochlorin + NAD+ => H+ + NADH + Sirohydrochlorin  (cytosol)
   Genes: cobA [WP_004785987_1] or cobA [WP_004788443_1] or CLV96_RS05165 [WP_004788656_1]

48. Sirohydrochlorin ferrochelatase, EC 4.99.1.4
   Fe2+ + Sirohydrochlorin => 3 H+ + Siroheme  (cytosol)
   Genes: cobA [WP_004785987_1] or cobA [WP_004788443_1] or CLV96_RS05165 [WP_004788656_1]

49. Uroporphyrinogen decarboxylase (uroporphyrinogen III), EC 4.1.1.37
   4 H+ + Uroporphyrinogen III => 4 CO2 + Coproporphyrinogen III  (cytosol)
   Genes: CLV96_RS05215 [WP_040917581_1]

50. Oxygen Independent coproporphyrinogen-III oxidase, EC 1.3.99.22
   2 S-Adenosyl-L-methionine + Coproporphyrinogen III => 2 CO2 + 2 5'-Deoxyadenosine + 2 L-Methionine + Protoporphyrinogen IX  (cytosol)
   Genes: WP_004787603.1 or hemN [WP_004788377_1]

51. 5'-deoxyadenosine nuclosidase
   5'-Deoxyadenosine + H2O => 5'-deoxyribose + Adenine  (cytosol)

52. Protoporphyrinogen oxidase (aerobic), EC 1.3.3.4
   1.5 O2 + Protoporphyrinogen IX => 3 H2O + Protoporphyrin  (cytosol)
   Genes: prmC [WP_004789100_1] or CLV96_RS05225 [WP_004789109_1]

53. Ferrochelatase, EC 4.99.1.1
   Fe2+ + Protoporphyrin => 2 H+ + Protoheme  (cytosol)

54. O-Phospho-4-hydroxy-L-threonine:2-oxoglutarate aminotransferase, EC 2.6.1.52
   L-Glutamate + 2-Oxo-3-hydroxy-4-phosphobutanoate <=> 2-Oxoglutarate + O-Phospho-4-hydroxy-L-threonine  (cytosol)
   Genes: serC [WP_081581526_1]

55. 4-amino-2-methyl-5-phosphomethylpyrimidine synthetase
   5-amino-1-(5-phospho-D-ribosyl)imidazole + H2O => 4-Amino-2-methyl-5-phosphomethylpyrimidine + 2 Formate + 4 H+  (cytosol)
   Genes: thiC [WP_004785437_1]

56. Phosphomethylpyrimidine kinase, EC 2.7.4.7
   4-Amino-2-methyl-5-phosphomethylpyrimidine + ATP => 2-Methyl-4-amino-5-hydroxymethylpyrimidine diphosphate + ADP  (cytosol)
   Genes: thiD [WP_004786919_1]

57. 4-amino-2-methyl-5-phosphomethylpyrimidine synthetase
   5-amino-1-(5-phospho-D-ribosyl)imidazole + H2O + NAD+ => 4-Amino-2-methyl-5-phosphomethylpyrimidine + 2 Formate + 3 H+ + NADH  (cytosol)
   Genes: thiC [WP_004785437_1]

58. Aspartate 1-decarboxylase, EC 4.1.1.15
   L-Aspartate + H+ => Beta-Alanine + CO2  (cytosol)
   Genes: panD [WP_004785828_1]

59. Pantothenate synthase, EC 6.3.2.1
   Beta-Alanine + ATP + (R)-Pantoate => AMP + H+ + (R)-Pantothenate + Diphosphate  (cytosol)
   Genes: panC [WP_004788757_1]

60. Pantothenate kinase, EC 2.7.1.33
   ATP + (R)-Pantothenate => D-4'-Phosphopantothenate + ADP + H+  (cytosol)
   Genes: CLV96_RS12085 [WP_004784778_1]

61. Phosphopantothenate-cysteine ligase, EC 6.3.2.5
   D-4'-Phosphopantothenate + CTP + L-Cysteine => N-((R)-4-Phosphopantothenoyl)-L-cysteine + CMP + H+ + Diphosphate  (cytosol)
   Genes: CLV96_RS07480 [WP_004786346_1]

62. Phosphopantothenoylcysteine decarboxylase, EC 4.1.1.36
   N-((R)-4-Phosphopantothenoyl)-L-cysteine + H+ => CO2 + Pantetheine 4'-phosphate  (cytosol)
   Genes: CLV96_RS07480 [WP_004786346_1]

63. Pantetheine-phosphate adenylyltransferase, EC 2.7.7.3
   ATP + H+ + Pantetheine 4'-phosphate => Dephospho-CoA + Diphosphate  (cytosol)
   Genes: coaD [WP_004787712_1]

64. Dephospho-CoA kinase, EC 2.7.1.24
   ATP + Dephospho-CoA => ADP + CoA + H+  (cytosol)
   Genes: coaE [WP_004788824_1]

65. L-aspartate oxidase
   L-Aspartate + Ubiquinone-8 => H+ + Iminoaspartate + Ubiquinol-8  (cytosol)
   Genes: nadB [WP_040917251_1]

66. L-aspartate oxidase, EC 1.5.99
   L-Aspartate + Fumarate => H+ + Iminoaspartate + Succinate  (cytosol)
   Genes: nadB [WP_040917251_1]

67. L-aspartate oxidase, EC 1.4.3.16
   L-Aspartate + O2 => H+ + Hydrogen peroxide + Iminoaspartate  (cytosol)
   Genes: nadB [WP_040917251_1]

68. Biotin synthase, EC 2.8.1.6
   Dethiobiotin + 2 Sulfur <=> Biotin + Hydrogen sulfide  (cytosol)
   Genes: bioB [WP_004784351_1] or CLV96_RS04085 [WP_004788532_1]

69. Chorismate pyruvate lyase, EC 4.1.3.40
   Chorismate => 4-Hydroxybenzoate + Pyruvate  (cytosol)
   Genes: CLV96_RS10865 [WP_004785290_1]

70. Cyclic pyranopterin monophosphate synthase, EC 4.1.99.18
   GTP + H2O => Cyclic pyranopterin monophosphate + Diphosphate  (cytosol)
   Genes: moaCB [WP_004785095_1] and CLV96_RS17915 [WP_004785432_1]

71. Molybdopterin synthase
   Cyclic pyranopterin monophosphate + Cu2+ + 2 MoaD Protein with thiocarboxylate => 5 H+ + 2 MoaD Protein with carboxylate + Molybdopterin  (cytosol)

72. Molybdopterin synthase sulfurylase
   ATP + H+ + MoaD Protein with carboxylate => MoaD Protein with bound AMP + Diphosphate  (cytosol)
   Genes: CLV96_RS17920 [WP_004787130_1]

73. MoaD sulfuration (nadh, assumed)
   IscS with bound sulfur + MoaD Protein with bound AMP + NADH => AMP + IscS sulfur acceptor protein + MoaD Protein with thiocarboxylate + NAD+  (cytosol)

74. ISC Cysteine desulfuration
   L-Cysteine + IscS sulfur acceptor protein => L-Alanine + IscS with bound sulfur  (cytosol)
   Genes: CLV96_RS00265 [WP_004783572_1]

75. Molybdopterin adenylyltransferase, EC 2.7.7.75
   ATP + H+ + Molybdopterin => Adenylated molybdopterin + Diphosphate  (cytosol)
   Genes: moaCB [WP_004785095_1]

76. Bis-molybdenum cofactor synthase
   Molybdenum cofactor + Adenylated molybdopterin => AMP + Bis-molybdenum cofactor + Cu2+  (cytosol)
   Genes: CLV96_RS17935 [WP_004786416_1]

77. Bis-molybdopterin guanine dinucleotide synthase (single GDP)
   Bis-molybdenum cofactor + GTP + H+ => Bis-molybdopterin mono-guanine dinucleotide + Diphosphate  (cytosol)
   Genes: WP_081581537.1

78. Bis-molybdopterin guanine dinucleotide synthase
   Bis-molybdopterin mono-guanine dinucleotide + GTP + H+ => Bis-molybdopterin guanine dinucleotide + Diphosphate  (cytosol)
   Genes: WP_081581537.1

79. Molybdenum cofactor synthase
   2 H+ + Molybdate + Adenylated molybdopterin => AMP + Cu2+ + H2O + Molybdenum cofactor  (cytosol)
   Genes: CLV96_RS17935 [WP_004786416_1]

80. 3,4-Dihydroxy-2-butanone-4-phosphate synthase, EC 4.1.99.12
   D-Ribulose 5-phosphate => 3,4-dihydroxy-2-butanone 4-phosphate + Formate + H+  (cytosol)
   Genes: CLV96_RS04035 [WP_004788418_1]

81. Riboflavin synthase, EC 2.5.1.78
   4-(1-D-Ribitylamino)-5-aminouracil + 3,4-dihydroxy-2-butanone 4-phosphate => 6,7-Dimethyl-8-(1-D-ribityl)lumazine + 2 H2O + Phosphate  (cytosol)
   Genes: ribH [WP_004783584_1]

82. Riboflavin synthase, EC 2.5.1.9
   2 6,7-Dimethyl-8-(1-D-ribityl)lumazine => 4-(1-D-Ribitylamino)-5-aminouracil + Riboflavin  (cytosol)
   Genes: ribH [WP_004783584_1] or CLV96_RS04045 [WP_004788990_1]

83. Flavin reductase, EC 1.5.1.41
   H+ + NADPH + Riboflavin => NADP+ + Reduced riboflavin  (cytosol)
   Genes: CLV96_RS05155 [WP_004788558_1] and CLV96_RS05150 [WP_004788669_1]

84. Riboflavin kinase, EC 2.7.1.26
   ATP + Riboflavin => ADP + FMN + H+  (cytosol)
   Genes: CLV96_RS12995 [WP_004786743_1]

85. FMN adenylyltransferase, EC 2.7.7.2
   ATP + FMN + H+ => FAD + Diphosphate  (cytosol)
   Genes: CLV96_RS12995 [WP_004786743_1]

86. FMN reductase, EC 1.5.1.42
   FMN + H+ + NADH => Reduced FMN + NAD+  (cytosol)
   Genes: CLV96_RS13900 [WP_004786847_1]

87. FMN reductase, EC 1.5.1.39
   FMN + H+ + NADPH => Reduced FMN + NADP+  (cytosol)
   Genes: CLV96_RS05155 [WP_004788558_1] and CLV96_RS05150 [WP_004788669_1]

88. Erythrose 4-phosphate dehydrogenase, EC 1.2.1.72
   D-Erythrose 4-phosphate + H2O + NAD+ <=> 4-Phospho-D-erythronate + 2 H+ + NADH  (cytosol)
   Genes: gap [WP_004783923_1]

89. Erythronate 4-phosphate (4per) dehydrogenase, EC 1.1.1.290
   4-Phospho-D-erythronate + NAD+ <=> H+ + NADH + 2-Oxo-3-hydroxy-4-phosphobutanoate  (cytosol)

90. FAD reductase, EC 1.5.1.45
   FAD + H+ + NADH => FADH2 + NAD+  (cytosol)
   Genes: thiM [WP_004786104_1]

91. GDP diphosphokinase, EC 2.7.6.5
   ATP + GDP => AMP + H+ + Guanosine 3',5'-bis(diphosphate)  (cytosol)
   Genes: CLV96_RS16455 [WP_004785207_1]

92. Guanosine-3',5'-bis(diphosphate) 3'-diphosphatase, EC 3.1.7.2
   H2O + Guanosine 3',5'-bis(diphosphate) => GDP + Diphosphate  (cytosol)
   Genes: mazG [WP_004784122_1] or CLV96_RS16455 [WP_004785207_1]

93. Glutathione hydralase (periplasmic), EC 3.4.19, 3.4.19.13
   Reduced glutathione + H2O => Cys-Gly + L-Glutamate  (periplasm)
   Genes: ggt [WP_004783687_1]

94. GTP cyclohydrolase I, EC 3.5.4.16
   GTP + H2O => 2-Amino-4-hydroxy-6-(erythro-1,2,3-trihydroxypropyl)dihydropteridine triphosphate + Formate + H+  (cytosol)
   Genes: folE [WP_004787276_1] or queF [WP_004789052_1]

95. Dihydroneopterin triphosphate pyrophosphatase, EC 3.6.1.67
   2-Amino-4-hydroxy-6-(erythro-1,2,3-trihydroxypropyl)dihydropteridine triphosphate + H2O => Dihydroneopterin monophosphate + H+ + Diphosphate  (cytosol)
   Genes: CLV96_RS09450 [WP_004786477_1] or WP_004787491.1 or CLV96_RS15030 [WP_004788243_1]

96. Dihydroneopterin monophosphate dephosphorylase, EC 3.6.1.-
   Dihydroneopterin monophosphate + H2O => Dihydroneopterin + Phosphate  (cytosol)
   Genes: CLV96_RS09450 [WP_004786477_1] or WP_004787491.1 or CLV96_RS15030 [WP_004788243_1]

97. Dihydroneopterin aldolase reversible, EC 4.1.2.25
   Dihydroneopterin <=> 6-hydroxymethyl dihydropterin + Glycolaldehyde  (cytosol)
   Genes: fsa [WP_004788650_1]

98. 6-hydroxymethyl-dihydropterin pyrophosphokinase, EC 2.7.6.3
   6-hydroxymethyl dihydropterin + ATP => 6-hydroxymethyl-dihydropterin pyrophosphate + AMP + H+  (cytosol)
   Genes: folK [WP_004786064_1]

99. GTP cyclohydrolase II (25drapp), EC 3.5.4.25
   GTP + 3 H2O => 2,5-Diamino-6-(ribosylamino)-4-(3H)-pyrimidinone 5'-phosphate + Formate + 2 H+ + Diphosphate  (cytosol)
   Genes: CLV96_RS04035 [WP_004788418_1]

100. Diaminohydroxyphosphoribosylaminopryrimidine deaminase (25drapp), EC 3.5.4.26
   2,5-Diamino-6-(ribosylamino)-4-(3H)-pyrimidinone 5'-phosphate + H+ + H2O => 5-Amino-6-(5'-phosphoribosylamino)uracil + Ammonium  (cytosol)
   Genes: CLV96_RS04050 [WP_004788406_1]

101. 5-amino-6-(5-phosphoribosylamino)uracil reductase, EC 1.1.1.193
   5-Amino-6-(5'-phosphoribosylamino)uracil + H+ + NADPH => 5-Amino-6-(5'-phosphoribitylamino)uracil + NADP+  (cytosol)

102. Pyrimidine phosphatase, EC 3.1.3.-
   5-Amino-6-(5'-phosphoribitylamino)uracil + H2O => 4-(1-D-Ribitylamino)-5-aminouracil + Phosphate  (cytosol)

103. GTP diphosphokinase, EC 2.7.6.5
   ATP + GTP => AMP + Guanosine 3'-diphosphate 5'-triphosphate + H+  (cytosol)
   Genes: CLV96_RS16455 [WP_004785207_1]

104. Guanosine 3'-diphosphate 5'-triphosphate 3'-diphosphatase, EC 3.1.7.2
   Guanosine 3'-diphosphate 5'-triphosphate + H2O => GTP + Diphosphate  (cytosol)
   Genes: mazG [WP_004784122_1] or CLV96_RS16455 [WP_004785207_1]

105. Hydroxyethylthiazole kinase, EC 2.7.1.50
   4-Methyl-5-(2-hydroxyethyl)-thiazole + ATP => 4-Methyl-5-(2-phosphoethyl)-thiazole + ADP + H+  (cytosol)
   Genes: thiM [WP_004786104_1]

106. Hydroxymethylpyrimidine kinase (ATP), EC 2.7.1.49
   4-Amino-5-hydroxymethyl-2-methylpyrimidine + ATP => 4-Amino-2-methyl-5-phosphomethylpyrimidine + ADP + H+  (cytosol)
   Genes: thiD [WP_004786919_1]

107. 3-methyl-2-oxobutanoate hydroxymethyltransferase, EC 2.1.2.11
   3-Methyl-2-oxobutanoate + H2O + 5,10-Methylenetetrahydrofolate => 2-Dehydropantoate + 5,6,7,8-Tetrahydrofolate  (cytosol)
   Genes: panB [WP_004785436_1]

108. 2-dehydropantoate 2-reductase, EC 1.1.1.169
   2-Dehydropantoate + H+ + NADPH => NADP+ + (R)-Pantoate  (cytosol)
   Genes: ilvC [WP_004786436_1] or CLV96_RS17145 [WP_004787565_1]

109. NAD diphosphatase, EC 3.6.1.9
   H2O + NAD+ => AMP + 2 H+ + NMN  (cytosol)
   Genes: ligA [WP_004784097_1]

110. Nicotinamide-nucleotide adenylyltransferase, EC 2.7.7.18
   ATP + H+ + NMN => NAD+ + Diphosphate  (cytosol)
   Genes: CLV96_RS02095 [WP_004788828_1]

111. NAD synthase (nh3), EC 6.3.1.5
   ATP + Deamino-NAD+ + Ammonium => AMP + H+ + NAD+ + Diphosphate  (cytosol)
   Genes: nadE [WP_004788831_1]

112. Nmn hydrolysis, EC 3.1.3.5
   H2O + NMN => Phosphate + N Ribosylnicotinamide C11H15N2O5  (extracellular space)
   Genes: queD [WP_004785800_1] or CLV96_RS05150 [WP_004788669_1]

113. Pyridoxal kinase, EC 2.7.1.35
   ATP + Pyridoxal => ADP + H+ + Pyridoxal 5'-phosphate  (cytosol)

114. Ribosylnicotinamide kinase, EC 2.7.1.22
   ATP + N Ribosylnicotinamide C11H15N2O5 => ADP + H+ + NMN  (cytosol)
   Genes: CLV96_RS07780 [WP_004785341_1]

Subsystem: Cofactor and Prosthetic Group Biosynthesis